Pentose phosphate pathway in Candidatus Portiera aleyrodidarum BT-QVLC

Genome GCF_000298385.1 (Gammaproteobacteria); 1 of 8 orthologous groups present.

- Zwf, Glucose-6-phosphate dehydrogenase (COG0364; EC 1.1.1.49): PAQ_RS01070 (WP_014943266.1, 452 aa)
  D-glucose 6-phosphate + NADP(+) = 6-phospho-D-glucono-1,5-lactone + NADPH + H(+)
Not found in this genome: Pgl (COG0363), Gnd (COG0362), Rpe (COG0036), RpiA (COG0120), RpiB (COG0698), TktA (COG0021), TalB (COG0176)
